Organism: Oceanomicrobium pacificus. Proteins placed by automatic annotation (unreviewed entries).

Sub-pathway: GDP-L-fucose from GDP-alpha-D-mannose
Step 2 of 2: GDP-L-fucose synthase (EC 1.1.1.271). Genes: fcl (GSH16_03010, A0A6B0TT18)
  GDP-beta-L-fucose + NADP(+) = GDP-4-dehydro-alpha-D-rhamnose + NADPH + H(+) [RHEA:18885]

Pathway: GDP-L-fucose biosynthesis via de novo pathway (nucleotide-sugar biosynthesis) in Oceanomicrobium pacificus.
